Fructose and mannose metabolism - Pseudaeromonas aegiceratis
KEGG pathway pagi00051
Organism: Pseudaeromonas aegiceratis (Prokaryotes > Bacteria > other Gammaproteobacteria > Pseudaeromonas)
Projected from a reference pathway through KEGG orthologs, so not all of it need apply to this organism.
Class: Metabolism > Carbohydrate metabolism

GDP-Man biosynthesis, Fru-6P => GDP-Man (module M01000, complete in this genome):
(1) D-Fructose 6-phosphate <=> D-Mannose 6-phosphate. D-Mannose 6-phosphate <=> D-Fructose 6-phosphate (R00772, EC 5.3.1.8). Catalysed by mannose-6-phosphate isomerase: manA (ABHF91_03605).
(2) D-Mannose 6-phosphate <=> D-Mannose 1-phosphate (R01818, EC 5.4.2.8). Catalysed by phosphomannomutase: ABHF91_07670, ABHF91_11495.
(3) D-Mannose 1-phosphate => GDP-mannose. GTP + D-Mannose 1-phosphate <=> Diphosphate + GDP-mannose (R00885, EC 2.7.7.13). Catalysed by mannose-1-phosphate guanylyltransferase: ABHF91_07660, ABHF91_11500.

Further reactions:
* D-Fructose => D-Fructose 6-phosphate. ATP + D-Fructose <=> ADP + D-Fructose 6-phosphate (R00760, EC 2.7.1.4). Catalysed by fructokinase: ABHF91_06720.
* D-Fructose 6-phosphate => D-Fructose 1,6-bisphosphate. ATP + D-Fructose 6-phosphate <=> ADP + D-Fructose 1,6-bisphosphate (R00756, EC 2.7.1.11). Catalysed by 6-phosphofructokinase 1: pfkA (ABHF91_07190).
* D-Fructose 1,6-bisphosphate => D-Fructose 6-phosphate. D-Fructose 1,6-bisphosphate + H2O <=> D-Fructose 6-phosphate + Orthophosphate (R00762, EC 3.1.3.11). Catalysed by fructose-1,6-bisphosphatase II: glpX (ABHF91_02180); fructose-1,6-bisphosphatase I: fbp (ABHF91_06060).
* D-Fructose 1,6-bisphosphate <=> D-Glyceraldehyde 3-phosphate. D-Fructose 1,6-bisphosphate <=> Glycerone phosphate + D-Glyceraldehyde 3-phosphate (R01068, EC 4.1.2.13). Catalysed by fructose-bisphosphate aldolase, class II: fbaA (ABHF91_05145).
* D-Glyceraldehyde 3-phosphate <=> Glycerone phosphate (R01015, EC 5.3.1.1). Catalysed by triosephosphate isomerase (TIM): tpiA (ABHF91_07195).
* D-Fructose 1-phosphate <=> Glycerone phosphate + D-Glyceraldehyde (R02568, EC 4.1.2.13). Catalysed by fructose-bisphosphate aldolase, class II: fbaA.
* D-Fructose 1-phosphate => D-Fructose 1,6-bisphosphate. ATP + D-Fructose 1-phosphate <=> ADP + D-Fructose 1,6-bisphosphate (R13203, EC 2.7.1.56). Catalysed by 1-phosphofructokinase: pfkB (ABHF91_16920).
* D-Fructose => D-Fructose 1-phosphate. Protein N(pi)-phospho-L-histidine + D-Fructose <=> Protein histidine + D-Fructose 1-phosphate (R03232, EC 2.7.1.202). Catalysed by fructose PTS system EIIBC or EIIC component: fruA (ABHF91_16915).
* 1,4-beta-D-Mannan => D-Mannose. 1,4-beta-D-Mannan + (n-1) H2O <=> n D-Mannose (R01332, EC 3.2.1.78). Catalysed by mannan endo-1,4-beta-mannosidase: ABHF91_04270.
* L-Rhamnose <=> L-Rhamnulose (R02437, EC 5.3.1.14). Catalysed by L-rhamnose isomerase: ABHF91_10755.
* L-Rhamnulose => L-Rhamnulose 1-phosphate. ATP + L-Rhamnulose <=> ADP + L-Rhamnulose 1-phosphate (R03014, EC 2.7.1.5). Catalysed by rhamnulokinase: rhaB (ABHF91_10760).
* L-Rhamnulose 1-phosphate => (S)-Lactaldehyde + Glycerone phosphate. L-Rhamnulose 1-phosphate <=> Glycerone phosphate + (S)-Lactaldehyde (R02263, EC 4.1.2.19). Catalysed by rhamnulose-1-phosphate aldolase: rhaD (ABHF91_10775).
* D-Sorbitol => Sorbitol 6-phosphate. Protein N(pi)-phospho-L-histidine + D-Sorbitol <=> Protein histidine + Sorbitol 6-phosphate (R05820, EC 2.7.1.198). Catalysed by glucitol/sorbitol PTS system EIIA component: ABHF91_00370; glucitol/sorbitol PTS system EIIB component: ABHF91_00365; glucitol/sorbitol PTS system EIIC component: srlA (ABHF91_00360).
* Sorbitol 6-phosphate <=> D-Fructose 6-phosphate. Sorbitol 6-phosphate + NAD+ <=> D-Fructose 6-phosphate + NADH + H+ (R07133, EC 1.1.1.140). Catalysed by sorbitol-6-phosphate 2-dehydrogenase: srlD (ABHF91_00375).
* D-Allose 6-phosphate <=> D-Allulose 6-phosphate (R09030, EC 5.3.1.6). Catalysed by ribose 5-phosphate isomerase B: ABHF91_16935.
* D-Mannitol 1-phosphate <=> D-Fructose 6-phosphate. D-Mannitol 1-phosphate + NAD+ <=> D-Fructose 6-phosphate + NADH + H+ (R00758, EC 1.1.1.17). Catalysed by mannitol-1-phosphate 5-dehydrogenase: ABHF91_13435.
* D-Mannitol 1-phosphate <=> Mannitol. D-Mannitol 1-phosphate + H2O <=> Mannitol + Orthophosphate (R02167, EC 3.1.3.22). Catalysed by mannitol-1-/sugar-/sorbitol-6-phosphatase: ABHF91_02385.
* Mannitol => D-Mannitol 1-phosphate. Protein N(pi)-phospho-L-histidine + Mannitol <=> Protein histidine + D-Mannitol 1-phosphate (R02704, EC 2.7.1.197). Catalysed by mannitol PTS system EIICBA or EIICB component: ABHF91_13440.

Modules complete in this genome:
* GDP-Man biosynthesis, Fru-6P => GDP-Man (M01000)
